Gut microbiome atlas model msp_0354: D-Glutamine and D-glutamate metabolism
Organism: unclassified Christensenellaceae-Catabacteriaceae (metagenomic species pangenome msp_0354)
3 reactions.
The model file names no subsystems; reactions are grouped by the subsystem or pathway that their identifiers have in BiGG, VMH, KEGG or MetaCyc, so a group may be only a fragment of its pathway.

1. L-Glutamate racemase, EC 5.1.1.3
   L-Glutamate ⇌ D-Glutamate  (cytosol)

2. UDP-N-acetylmuramoyl-L-alanine:D-glutamate ligase(ADP-forming), EC 6.3.2.9
   ATP + D-Glutamate + UDP-N-acetylmuramoyl-L-alanine → ADP + Phosphate + H+ + UDP-N-acetylmuramoyl-L-alanyl-D-glutamate  (cytosol)

3. UDP-N-acetylmuramate:L-alanine ligase (ADP-forming), EC 6.3.2.8
   ATP + L-Alanine + UDP-MurNAc → ADP + Phosphate + H+ + UDP-N-acetylmuramoyl-L-alanine  (cytosol)